Pathway: DNA replication pathway
Species: Canis lupus familiaris
Database: Rat Genome Database Pathway Ontology annotations
Identifier: PW:0000098
Parent terms: is a pathway pertinent to DNA replication and repair, cell cycle, maintenance of genomic integrity, RNA and protein biosynthesis
Evidence codes: ISO sequence orthology

Genes annotated directly (2):
- BLM (BLM RecQ like helicase): ISO PMID:10825162
- TREX1 (three prime repair exonuclease 1): ISO PMID:11721054
